Selenocompound metabolism - Hyla sarda (Sardinian treefrog)
KEGG pathway hsq00450
Organism: Hyla sarda (Sardinian treefrog) (Eukaryotes > Animals > Amphibians > Anura)
The steps and any description are KEGG's general ones. This genome's genes are matched to them by orthology.
Only part of this genome's gene assignments is listed here.
Class: Metabolism > Metabolism of other amino acids

[Reactions]
Hydrogen selenide => Selenophosphoric acid. ATP + Hydrogen selenide + H2O <=> AMP + Selenophosphoric acid + Orthophosphate (R03595, EC 2.7.9.3). Catalysed by selenide, water dikinase: 130291400, SEPHS1 (130368916).
O-Phosphoseryl-tRNA(Sec) + Selenophosphoric acid => L-Selenocysteinyl-tRNA(Sec). O-Phosphoseryl-tRNA(Sec) + Selenophosphoric acid + H2O <=> L-Selenocysteinyl-tRNA(Sec) + 2 Orthophosphate (R08224, EC 2.9.1.2). Catalysed by O-phospho-L-seryl-tRNASec:L-selenocysteinyl-tRNA synthase: SEPSECS (130355568).
Se-Methyl-L-selenocysteine => Methaneselenol. Se-Methyl-L-selenocysteine + H2O <=> Pyruvate + Ammonia + Methaneselenol (R09366, EC 4.4.1.13). Catalysed by kynurenine---oxoglutarate transaminase / cysteine-S-conjugate beta-lyase / glutamine---phenylpyruvate transaminase: KYAT3 (130275333), KYAT1 (130291517).
Se-Methyl-L-selenocysteine => Methylselenopyruvate. Se-Methyl-L-selenocysteine + 4-Methylthio-2-oxobutanoic acid <=> Methylselenopyruvate + L-Methionine (R09373, EC 2.6.1.-). Catalysed by kynurenine---oxoglutarate transaminase / cysteine-S-conjugate beta-lyase / glutamine---phenylpyruvate transaminase: KYAT3, KYAT1.
L-Selenocystathionine => Selenohomocysteine. L-Selenocystathionine + H2O <=> Selenohomocysteine + Ammonia + Pyruvate (R04941, EC 4.4.1.13). Catalysed by kynurenine---oxoglutarate transaminase / cysteine-S-conjugate beta-lyase / glutamine---phenylpyruvate transaminase: KYAT3, KYAT1.
Selenite => Hydrogen selenide. Hydrogen selenide + 3 NADP+ + 3 H2O <=> Selenite + 3 NADPH + 5 H+ (R03596, EC 1.8.1.9). Catalysed by thioredoxin reductase (NADPH): TXNRD1 (130369358).
Methylselenic acid => Methaneselenol. 2 NADPH + 2 H+ + Methylselenic acid <=> 2 NADP+ + 2 H2O + Methaneselenol (R09372, EC 1.8.1.9). Catalysed by thioredoxin reductase (NADPH): TXNRD1.
